Organism: Quercus lobata
Source: MapMan bin assignment (PLAZA 5.0)

Genes assigned to this bin (18):
- QL07p047402
- QL93p0165_0017
- QL09p041390
- LOC115962325 (actin-depolymerizing factor 7)
- QL09p048596
- LOC115968716 (actin-depolymerizing factor 5-like)
- QL08p058971
- QL09p014158
- QL09p048610
- QL08p049196
- QL05p010611
- LOC115959244 (actin-depolymerizing factor)
- QL09p014168
- QL09p014044
- QL12p018324
- QL93p0165_0012
- QL08p058976
- LOC115949617 (actin-depolymerizing factor-like)

MapMan bin: Cytoskeleton organisation > microfilament network > actin polymerisation > actin-depolymerizing factor (ADF)
Identifier: 20.2.2.8
Parent bin: Cytoskeleton organisation > microfilament network > actin polymerisation
